MapMan bin: Protein biosynthesis > organelle machinery > mitochondrial ribosome > small ribosomal subunit proteome > component mtRPS18
Species: Coffea canephora
Database: MapMan bin assignment (PLAZA 5.0)
Identifier: 17.7.1.2.16
Parent bin: Protein biosynthesis > organelle machinery > mitochondrial ribosome > small ribosomal subunit proteome

Genes assigned to this bin (1):
- Cc01_g14290
